A KEGG organism pathway
Organism: Vibrio qinghaiensis (Prokaryotes > Bacteria > other Gammaproteobacteria > Vibrio)
Genes are placed on KEGG's reference pathway by orthology. The organism may not use every step.

Genes
- CCZ37_02950: RNA pyrophosphohydrolase [K08311; EC 3.6.1.-]
- CCZ37_08770: ribonuclease E [K08300; EC 3.1.26.12]
- CCZ37_00525: ATP-dependent RNA helicase RhlB [K03732; EC 5.6.2.7]
- CCZ37_10725: phosphopyruvate hydratase [K01689; EC 4.2.1.11]
- pnp (CCZ37_02840): polyribonucleotide nucleotidyltransferase [K00962; EC 2.7.7.8]
- CCZ37_05865: ATP-dependent helicase [K11927; EC 5.6.2.7]
- CCZ37_06735: ATP-dependent RNA helicase [K11927; EC 5.6.2.7]
- CCZ37_08110: ATP-dependent helicase [K11927; EC 5.6.2.7]
- CCZ37_13660: DEAD/DEAH box helicase [K11927; EC 5.6.2.7]
- CCZ37_14975: DEAD/DEAH box helicase [K11927; EC 5.6.2.7]
- rnr (CCZ37_11490): ribonuclease R [K12573; EC 3.1.13.1]
- CCZ37_17525: ATP-dependent RNA helicase [K05592; EC 5.6.2.7]
- CCZ37_12745: DNA helicase RecQ [K03654; EC 5.6.2.4]
- rho (CCZ37_00535): transcription termination factor Rho [K03628]
- pfkA (CCZ37_11960): 6-phosphofructokinase [K00850; EC 2.7.1.11]
- CCZ37_03575: molecular chaperone DnaK [K04043]
- groL (CCZ37_11845): chaperonin GroEL [K04077; EC 5.6.1.7]
- CCZ37_01180: RNA-binding protein Hfq [K03666]
- ppk1 (CCZ37_03205): polyphosphate kinase 1 [K00937; EC 2.7.4.1]
- CCZ37_02520: polynucleotide adenylyltransferase PcnB [K00970; EC 2.7.7.19]

The pathway described above: RNA degradation - Vibrio qinghaiensis
KEGG pathway vqi03018
Class: Genetic Information Processing > Folding, sorting and degradation

The correct processing, quality control and turnover of cellular RNA molecules are critical to many aspects in the expression of genetic information. In eukaryotes, two major pathways of mRNA decay exist and both pathways are initiated by poly(A) shortening of the mRNA. In the 5' to 3' pathway, this is followed by decapping which then permits the 5' to 3' exonucleolytic degradation of transcripts. In the 3' to 5' pathway, the exosome, a large multisubunit complex, plays a key role. The exosome exists in archaeal cells, too. In bacteria, endoribonuclease E, a key enzyme involved in RNA decay and processing, organizes a protein complex called degradosome. RNase E or R interacts with the phosphate-dependent exoribonuclease polynucleotide phosphorylase, DEAD-box helicases, and additional factors in the RNA-degrading complex.
